# AHYPO_005447 targets

Organism: Amaranthus hypochondriacus
Source: PlantRegMap
Method: promoter scan with the factor's binding motif, no further support

Genes with the motif in their promoter (1258):
AHYPO_021255, AHYPO_020202, AHYPO_018514, AHYPO_002053, AHYPO_011005, AHYPO_011489, AHYPO_010769, AHYPO_021731, AHYPO_015521, AHYPO_021540, AHYPO_003907, AHYPO_008630, AHYPO_003502, AHYPO_020517, AHYPO_003958, AHYPO_021196, AHYPO_019194, AHYPO_016169, AHYPO_020084, AHYPO_019608, AHYPO_015637, AHYPO_015404, AHYPO_003651, AHYPO_011183, AHYPO_018189,
AHYPO_018438, AHYPO_008090, AHYPO_008783, AHYPO_010232, AHYPO_007287, AHYPO_016750, AHYPO_002823, AHYPO_009836, AHYPO_016182, AHYPO_005442, AHYPO_003987, AHYPO_016501, AHYPO_002217, AHYPO_008961, AHYPO_019708, AHYPO_019698, AHYPO_007545, AHYPO_014516, AHYPO_010123, AHYPO_021533, AHYPO_005808, AHYPO_009811, AHYPO_005458, AHYPO_007710, AHYPO_018262,
AHYPO_005312, AHYPO_005341, AHYPO_000541, AHYPO_008699, AHYPO_008708, AHYPO_005432, AHYPO_000543, AHYPO_005961, AHYPO_007817, AHYPO_006518, AHYPO_015330, AHYPO_003976, AHYPO_005477, AHYPO_013765, AHYPO_009748, AHYPO_006201, AHYPO_000163, AHYPO_012843, AHYPO_007266, AHYPO_022270, AHYPO_011968, AHYPO_009262, AHYPO_003959, AHYPO_017161, AHYPO_000283,
AHYPO_002474, AHYPO_013381, AHYPO_003548, AHYPO_003337, AHYPO_006951, AHYPO_019160, AHYPO_006152, AHYPO_005303, AHYPO_001418, AHYPO_016524, AHYPO_001756, AHYPO_009745, AHYPO_012191, AHYPO_008939, AHYPO_019013, AHYPO_008286, AHYPO_014066, AHYPO_007686, AHYPO_007600, AHYPO_001507, AHYPO_013341, AHYPO_011274, AHYPO_020816, AHYPO_011321, AHYPO_012570,
AHYPO_018954, AHYPO_015590, AHYPO_011121, AHYPO_006079, AHYPO_012560, AHYPO_007019, AHYPO_012931, AHYPO_008949, AHYPO_021556, AHYPO_014023, AHYPO_001911, AHYPO_015711, AHYPO_005148, AHYPO_004183, AHYPO_002871, AHYPO_019010, AHYPO_009219, AHYPO_020655, AHYPO_015912, AHYPO_002624, AHYPO_019085, AHYPO_015494, AHYPO_022531, AHYPO_020882, AHYPO_018276,
AHYPO_012799, AHYPO_011399, AHYPO_015992, AHYPO_001558, AHYPO_015099, AHYPO_006923, AHYPO_000943, AHYPO_002579, AHYPO_008159, AHYPO_020210, AHYPO_021836, AHYPO_000935, AHYPO_001470, AHYPO_002266, AHYPO_007275, AHYPO_019282, AHYPO_002617, AHYPO_014386, AHYPO_009299, AHYPO_004478, AHYPO_015074, AHYPO_010630, AHYPO_002488, AHYPO_006833, AHYPO_010449,
AHYPO_009854, AHYPO_019696, AHYPO_017466, AHYPO_001333, AHYPO_005643, AHYPO_021238, AHYPO_020881, AHYPO_003734, AHYPO_016248, AHYPO_011319, AHYPO_020779, AHYPO_008281, AHYPO_009080, AHYPO_017472, AHYPO_013737, AHYPO_020769, AHYPO_007209, AHYPO_018596, AHYPO_004860, AHYPO_010942, AHYPO_017347, AHYPO_007468, AHYPO_021518, AHYPO_010891, AHYPO_005988,
AHYPO_010775, AHYPO_012432, AHYPO_011309, AHYPO_011550, AHYPO_019159, AHYPO_007220, AHYPO_005393, AHYPO_022239, AHYPO_018767, AHYPO_001925, AHYPO_006140, AHYPO_012795, AHYPO_009531, AHYPO_002114, AHYPO_011060, AHYPO_011530, AHYPO_015968, AHYPO_021221, AHYPO_020898, AHYPO_019826, AHYPO_020315, AHYPO_020364, AHYPO_009881, AHYPO_012210, AHYPO_019266,
AHYPO_012584, AHYPO_011523, AHYPO_016480, AHYPO_008718, AHYPO_017368, AHYPO_021463, AHYPO_014996, AHYPO_015378, AHYPO_002315, AHYPO_007797, AHYPO_001808, AHYPO_005058, AHYPO_013497, AHYPO_005437, AHYPO_001103, AHYPO_017850, AHYPO_001919, AHYPO_001357, AHYPO_013506, AHYPO_020526, AHYPO_016013, AHYPO_019063, AHYPO_015411, AHYPO_005745, AHYPO_015964,
AHYPO_016580, AHYPO_014812, AHYPO_013440, AHYPO_005427, AHYPO_001725, AHYPO_006471, AHYPO_005502, AHYPO_003308, AHYPO_021116, AHYPO_003801, AHYPO_022863, AHYPO_010932, AHYPO_008460, AHYPO_005761, AHYPO_020629, AHYPO_013739, AHYPO_007643, AHYPO_009106, AHYPO_009715, AHYPO_013223, AHYPO_007114, AHYPO_008581, AHYPO_016687, AHYPO_005797, AHYPO_003956,
AHYPO_008774, AHYPO_013939, AHYPO_008197, AHYPO_011036, AHYPO_022751, AHYPO_001453, AHYPO_019005, AHYPO_016867, AHYPO_019989, AHYPO_010108, AHYPO_018204, AHYPO_015656, AHYPO_013908, AHYPO_011228, AHYPO_018968, AHYPO_009252, AHYPO_012190, AHYPO_006999, AHYPO_006674, AHYPO_006886, AHYPO_020209, AHYPO_008568, AHYPO_011853, AHYPO_018417, AHYPO_006686,
AHYPO_001227, AHYPO_022629, AHYPO_020236, AHYPO_002093, AHYPO_010194, AHYPO_002349, AHYPO_015369, AHYPO_004982, AHYPO_006229, AHYPO_018665, AHYPO_010848, AHYPO_014941, AHYPO_000608, AHYPO_013499, AHYPO_017735, AHYPO_020445, AHYPO_000774, AHYPO_020157, AHYPO_019067, AHYPO_014238, AHYPO_011104, AHYPO_010304, AHYPO_009958, AHYPO_003890, AHYPO_012539,
AHYPO_001393, AHYPO_004824, AHYPO_021281, AHYPO_000937, AHYPO_019748, AHYPO_018461, AHYPO_001773, AHYPO_021643, AHYPO_005622, AHYPO_002361, AHYPO_015588, AHYPO_019015, AHYPO_013919, AHYPO_015475, AHYPO_008071, AHYPO_021638, AHYPO_007103, AHYPO_012472, AHYPO_013187, AHYPO_022530, AHYPO_022450, AHYPO_022043, AHYPO_009557, AHYPO_009993, AHYPO_008476,
AHYPO_014175, AHYPO_013445, AHYPO_021571, AHYPO_010827, AHYPO_020725, AHYPO_011392, AHYPO_002721, AHYPO_007508, AHYPO_009177, AHYPO_021008, AHYPO_003298, AHYPO_000104, AHYPO_004438, AHYPO_017899, AHYPO_011792, AHYPO_015839, AHYPO_008928, AHYPO_001206, AHYPO_003624, AHYPO_005578, AHYPO_009013, AHYPO_020180, AHYPO_013452, AHYPO_003328, AHYPO_018389,
AHYPO_010589, AHYPO_008226, AHYPO_005587, AHYPO_021909, AHYPO_017166, AHYPO_009540, AHYPO_006606, AHYPO_007960, AHYPO_012898, AHYPO_008577, AHYPO_012831, AHYPO_015144, AHYPO_011431, AHYPO_006880, AHYPO_015826, AHYPO_018107, AHYPO_010799, AHYPO_020914, AHYPO_012327, AHYPO_003589, AHYPO_003737, AHYPO_013389, AHYPO_006170, AHYPO_007675, AHYPO_013039,
AHYPO_019751, AHYPO_015048, AHYPO_014188, AHYPO_001455, AHYPO_008537, AHYPO_003754, AHYPO_018840, AHYPO_019139, AHYPO_008120, AHYPO_013311, AHYPO_002250, AHYPO_006426, AHYPO_013660, AHYPO_022459, AHYPO_017504, AHYPO_008393, AHYPO_017085, AHYPO_016403, AHYPO_011914, AHYPO_017518, AHYPO_019075, AHYPO_011049, AHYPO_001033, AHYPO_015510, AHYPO_001943,
AHYPO_018577, AHYPO_008558, AHYPO_004547, AHYPO_001859, AHYPO_019571, AHYPO_018562, AHYPO_016266, AHYPO_006775, AHYPO_017986, AHYPO_014484, AHYPO_022469, AHYPO_009230, AHYPO_013558, AHYPO_012168, AHYPO_014572, AHYPO_017885, AHYPO_012014, AHYPO_002190, AHYPO_015426, AHYPO_003046, AHYPO_018413, AHYPO_020070, AHYPO_016115, AHYPO_000183, AHYPO_002147,
AHYPO_000805, AHYPO_000946, AHYPO_010731, AHYPO_005309, AHYPO_005029, AHYPO_012330, AHYPO_014880, AHYPO_000647, AHYPO_013326, AHYPO_001461, AHYPO_002831, AHYPO_009284, AHYPO_013145, AHYPO_009418, AHYPO_017074, AHYPO_017846, AHYPO_007569, AHYPO_000781, AHYPO_008662, AHYPO_007487, AHYPO_021839, AHYPO_005362, AHYPO_018016, AHYPO_016465, AHYPO_013597,
AHYPO_003840, AHYPO_005039, AHYPO_003209, AHYPO_005763, AHYPO_007113, AHYPO_007509, AHYPO_008321, AHYPO_009358, AHYPO_014546, AHYPO_016457, AHYPO_000649, AHYPO_014495, AHYPO_009726, AHYPO_022972, AHYPO_003194, AHYPO_019122, AHYPO_006045, AHYPO_022833, AHYPO_011365, AHYPO_008913, AHYPO_009111, AHYPO_021273, AHYPO_001050, AHYPO_017467, AHYPO_007685,
AHYPO_016558, AHYPO_014156, AHYPO_019769, AHYPO_006463, AHYPO_022906, AHYPO_005971, AHYPO_012038, AHYPO_018026, AHYPO_009847, AHYPO_020486, AHYPO_004995, AHYPO_016301, AHYPO_000402, AHYPO_020054, AHYPO_013236, AHYPO_020497, AHYPO_014279, AHYPO_007049, AHYPO_021970, AHYPO_021584, AHYPO_004335, AHYPO_006173, AHYPO_017186, AHYPO_000834, AHYPO_006759,
AHYPO_007517, AHYPO_007480, AHYPO_002070, AHYPO_003409, AHYPO_021534, AHYPO_009218, AHYPO_015154, AHYPO_015606, AHYPO_006178, AHYPO_002640, AHYPO_021842, AHYPO_021384, AHYPO_000192, AHYPO_022475, AHYPO_021296, AHYPO_005795, AHYPO_001330, AHYPO_003096, AHYPO_015858, AHYPO_007271, AHYPO_013578, AHYPO_008035, AHYPO_008512, AHYPO_014708, AHYPO_012535,
AHYPO_006834, AHYPO_018041, AHYPO_016137, AHYPO_005256, AHYPO_021535, AHYPO_016955, AHYPO_010122, AHYPO_002494, AHYPO_013469, AHYPO_019404, AHYPO_010951, AHYPO_018980, AHYPO_013137, AHYPO_018849, AHYPO_006224, AHYPO_017818, AHYPO_021775, AHYPO_003172, AHYPO_019669, AHYPO_001588, AHYPO_003655, AHYPO_020186, AHYPO_013926, AHYPO_003981, AHYPO_021023,
AHYPO_006092, AHYPO_010092, AHYPO_017856, AHYPO_017456, AHYPO_004707, AHYPO_020179, AHYPO_005353, AHYPO_007162, AHYPO_022655, AHYPO_012865, AHYPO_011802, AHYPO_009815, AHYPO_021362, AHYPO_000370, AHYPO_005909, AHYPO_000836, AHYPO_005806, AHYPO_002480, AHYPO_000172, AHYPO_020431, AHYPO_000304, AHYPO_000055, AHYPO_014670, AHYPO_001287, AHYPO_008320,
AHYPO_020876, AHYPO_008407, AHYPO_022555, AHYPO_020671, AHYPO_005055, AHYPO_014639, AHYPO_016775, AHYPO_019979, AHYPO_019673, AHYPO_002637, AHYPO_010315, AHYPO_012304, AHYPO_013312, AHYPO_019717, AHYPO_020253, AHYPO_008622, AHYPO_009626, AHYPO_000156, AHYPO_004254, AHYPO_016294, AHYPO_012985, AHYPO_010685, AHYPO_019546, AHYPO_015002, AHYPO_008830,
AHYPO_015468, AHYPO_004245, AHYPO_007962, AHYPO_019937, AHYPO_003567, AHYPO_012410, AHYPO_019473, AHYPO_016548, AHYPO_001160, AHYPO_006287, AHYPO_015614, AHYPO_014377, AHYPO_022760, AHYPO_012414, AHYPO_006743, AHYPO_004729, AHYPO_006428, AHYPO_006824, AHYPO_008945, AHYPO_013942, AHYPO_009448, AHYPO_005935, AHYPO_004279, AHYPO_003672, AHYPO_020610,
AHYPO_013848, AHYPO_012860, AHYPO_018655, AHYPO_001283, AHYPO_010455, AHYPO_002154, AHYPO_016084, AHYPO_011849, AHYPO_004078, AHYPO_018536, AHYPO_009412, AHYPO_002568, AHYPO_008248, AHYPO_015941, AHYPO_022178, AHYPO_003433, AHYPO_019738, AHYPO_005294, AHYPO_011798, AHYPO_022313, AHYPO_006914, AHYPO_008829, AHYPO_008654, AHYPO_005352, AHYPO_014045,
AHYPO_004395, AHYPO_010017, AHYPO_008417, AHYPO_000961, AHYPO_009597, AHYPO_000226, AHYPO_013228, AHYPO_010111, AHYPO_015568, AHYPO_011652, AHYPO_017543, AHYPO_001383, AHYPO_019983, AHYPO_011883, AHYPO_020940, AHYPO_006586, AHYPO_011404, AHYPO_013734, AHYPO_004172, AHYPO_016517, AHYPO_013261, AHYPO_006072, AHYPO_021101, AHYPO_011085, AHYPO_004732,
AHYPO_013492, AHYPO_000444, AHYPO_000598, AHYPO_001209, AHYPO_000654, AHYPO_000066, AHYPO_002253, AHYPO_013125, AHYPO_015081, AHYPO_001159, AHYPO_022735, AHYPO_002761, AHYPO_008895, AHYPO_001994, AHYPO_011591, AHYPO_010850, AHYPO_022597, AHYPO_002427, AHYPO_004467, AHYPO_009380, AHYPO_015910, AHYPO_010265, AHYPO_012567, AHYPO_006656, AHYPO_016331,
AHYPO_006794, AHYPO_016912, AHYPO_012333, AHYPO_015276, AHYPO_003588, AHYPO_018769, AHYPO_005978, AHYPO_015042, AHYPO_009725, AHYPO_000160, AHYPO_012720, AHYPO_010977, AHYPO_008293, AHYPO_019210, AHYPO_003130, AHYPO_006885, AHYPO_005412, AHYPO_018371, AHYPO_009098, AHYPO_001772, AHYPO_009115, AHYPO_016018, AHYPO_004996, AHYPO_007573, AHYPO_014047,
AHYPO_003635, AHYPO_004885, AHYPO_002423, AHYPO_006123, AHYPO_008168, AHYPO_009985, AHYPO_015050, AHYPO_015770, AHYPO_013127, AHYPO_002100, AHYPO_004425, AHYPO_019454, AHYPO_002998, AHYPO_007902, AHYPO_011153, AHYPO_011280, AHYPO_008560, AHYPO_012940, AHYPO_008552, AHYPO_014784, AHYPO_018336, AHYPO_013450, AHYPO_000694, AHYPO_004720, AHYPO_000934,
AHYPO_009407, AHYPO_020915, AHYPO_014833, AHYPO_015217, AHYPO_008959, AHYPO_007462, AHYPO_011603, AHYPO_007731, AHYPO_008674, AHYPO_022663, AHYPO_006016, AHYPO_001797, AHYPO_012975, AHYPO_004544, AHYPO_021681, AHYPO_016815, AHYPO_006702, AHYPO_000097, AHYPO_017182, AHYPO_010826, AHYPO_021802, AHYPO_003930, AHYPO_014349, AHYPO_016777, AHYPO_022789,
AHYPO_019185, AHYPO_014052, AHYPO_018302, AHYPO_002242, AHYPO_002282, AHYPO_002394, AHYPO_008639, AHYPO_006298, AHYPO_005919, AHYPO_006397, AHYPO_007606, AHYPO_006338, AHYPO_019310, AHYPO_012766, AHYPO_019896, AHYPO_003870, AHYPO_018181, AHYPO_010290, AHYPO_014906, AHYPO_006062, AHYPO_021858, AHYPO_015016, AHYPO_002763, AHYPO_006900, AHYPO_013787,
AHYPO_020716, AHYPO_009140, AHYPO_018420, AHYPO_008141, AHYPO_019658, AHYPO_022261, AHYPO_007106, AHYPO_013269, AHYPO_015621, AHYPO_016019, AHYPO_017707, AHYPO_011037, AHYPO_008707, AHYPO_013171, AHYPO_013911, AHYPO_021995, AHYPO_003199, AHYPO_011173, AHYPO_005465, AHYPO_016841, AHYPO_004507, AHYPO_019699, AHYPO_003156, AHYPO_009036, AHYPO_001687,
AHYPO_002709, AHYPO_008968, AHYPO_005218, AHYPO_012776, AHYPO_010927, AHYPO_000835, AHYPO_012209, AHYPO_007485, AHYPO_018463, AHYPO_002033, AHYPO_003137, AHYPO_000057, AHYPO_004125, AHYPO_012639, AHYPO_004949, AHYPO_011814, AHYPO_016711, AHYPO_018901, AHYPO_001275, AHYPO_006169, AHYPO_022441, AHYPO_010882, AHYPO_018841, AHYPO_012773, AHYPO_019444,
AHYPO_012046, AHYPO_010110, AHYPO_003819, AHYPO_019173, AHYPO_003491, AHYPO_022275, AHYPO_010776, AHYPO_012400, AHYPO_003702, AHYPO_016087, AHYPO_020117, AHYPO_017229, AHYPO_014479, AHYPO_005524, AHYPO_011700, AHYPO_008694, AHYPO_002820, AHYPO_004159, AHYPO_012723, AHYPO_008451, AHYPO_006339, AHYPO_014778, AHYPO_010391, AHYPO_009874, AHYPO_007503,
AHYPO_005326, AHYPO_015284, AHYPO_011685, AHYPO_010518, AHYPO_009539, AHYPO_006174, AHYPO_007955, AHYPO_018996, AHYPO_016830, AHYPO_016897, AHYPO_010369, AHYPO_007717, AHYPO_009325, AHYPO_004984, AHYPO_002421, AHYPO_014196, AHYPO_019448, AHYPO_021427, AHYPO_013009, AHYPO_017506, AHYPO_021589, AHYPO_011032, AHYPO_010653, AHYPO_003314, AHYPO_015464,
AHYPO_006083, AHYPO_019630, AHYPO_000890, AHYPO_007691, AHYPO_011585, AHYPO_014439, AHYPO_000459, AHYPO_021912, AHYPO_005944, AHYPO_004152, AHYPO_017430, AHYPO_007265, AHYPO_006899, AHYPO_022278, AHYPO_007450, AHYPO_014094, AHYPO_014561, AHYPO_006740, AHYPO_014435, AHYPO_010839, AHYPO_011300, AHYPO_014259, AHYPO_001565, AHYPO_015113, AHYPO_004844,
AHYPO_017043, AHYPO_015285, AHYPO_015066, AHYPO_011949, AHYPO_011387, AHYPO_020625, AHYPO_009255, AHYPO_015863, AHYPO_014466, AHYPO_013142, AHYPO_006029, AHYPO_013101, AHYPO_008835, AHYPO_013724, AHYPO_012084, AHYPO_002807, AHYPO_020918, AHYPO_019784, AHYPO_006751, AHYPO_018647, AHYPO_002351, AHYPO_004137, AHYPO_011975, AHYPO_010752, AHYPO_017564,
AHYPO_009251, AHYPO_001716, AHYPO_002654, AHYPO_019393, AHYPO_013854, AHYPO_011546, AHYPO_009164, AHYPO_008726, AHYPO_007539, AHYPO_003557, AHYPO_009065, AHYPO_013751, AHYPO_018319, AHYPO_020962, AHYPO_008651, AHYPO_009645, AHYPO_019685, AHYPO_003761, AHYPO_002380, AHYPO_011053, AHYPO_019846, AHYPO_017934, AHYPO_005172, AHYPO_020955, AHYPO_019114,
AHYPO_016997, AHYPO_022500, AHYPO_019963, AHYPO_018017, AHYPO_011577, AHYPO_015657, AHYPO_016823, AHYPO_015183, AHYPO_010257, AHYPO_002587, AHYPO_003799, AHYPO_017903, AHYPO_015172, AHYPO_004538, AHYPO_015707, AHYPO_017788, AHYPO_021564, AHYPO_011198, AHYPO_006622, AHYPO_007328, AHYPO_000631, AHYPO_008673, AHYPO_007699, AHYPO_012721, AHYPO_010141,
AHYPO_019242, AHYPO_020631, AHYPO_014209, AHYPO_019302, AHYPO_015916, AHYPO_021955, AHYPO_020145, AHYPO_018225, AHYPO_018833, AHYPO_022732, AHYPO_014703, AHYPO_012205, AHYPO_009819, AHYPO_001378, AHYPO_018472, AHYPO_020340, AHYPO_017160, AHYPO_009137, AHYPO_007340, AHYPO_012980, AHYPO_019834, AHYPO_010028, AHYPO_016353, AHYPO_018714, AHYPO_001691,
AHYPO_002291, AHYPO_006311, AHYPO_005119, AHYPO_009168, AHYPO_002751, AHYPO_003722, AHYPO_004126, AHYPO_008554, AHYPO_020009, AHYPO_014795, AHYPO_007692, AHYPO_019136, AHYPO_016902, AHYPO_006879, AHYPO_013458, AHYPO_015737, AHYPO_002003, AHYPO_004818, AHYPO_009468, AHYPO_006215, AHYPO_017816, AHYPO_019550, AHYPO_001069, AHYPO_020362, AHYPO_004115,
AHYPO_018260, AHYPO_021875, AHYPO_004131, AHYPO_019226, AHYPO_001147, AHYPO_003275, AHYPO_005526, AHYPO_014748, AHYPO_009940, AHYPO_014936, AHYPO_001804, AHYPO_020979, AHYPO_011861, AHYPO_013868, AHYPO_006814, AHYPO_004165, AHYPO_022689, AHYPO_007238, AHYPO_018278, AHYPO_019350, AHYPO_006125, AHYPO_017733, AHYPO_006588, AHYPO_015180, AHYPO_013285,
AHYPO_017064, AHYPO_008086, AHYPO_006358, AHYPO_002658, AHYPO_002852, AHYPO_009359, AHYPO_015128, AHYPO_012305, AHYPO_013856, AHYPO_022842, AHYPO_000191, AHYPO_017249, AHYPO_009426, AHYPO_003348, AHYPO_000147, AHYPO_009869, AHYPO_018015, AHYPO_008354, AHYPO_017457, AHYPO_007698, AHYPO_008430, AHYPO_000255, AHYPO_019705, AHYPO_009707, AHYPO_017167,
AHYPO_005623, AHYPO_001916, AHYPO_007441, AHYPO_009727, AHYPO_016822, AHYPO_000505, AHYPO_004018, AHYPO_013650, AHYPO_016966, AHYPO_022210, AHYPO_018973, AHYPO_021334, AHYPO_011354, AHYPO_001118, AHYPO_018018, AHYPO_021883, AHYPO_006221, AHYPO_013079, AHYPO_014686, AHYPO_017418, AHYPO_003878, AHYPO_007523, AHYPO_020863, AHYPO_002930, AHYPO_016676,
AHYPO_016593, AHYPO_008067, AHYPO_011767, AHYPO_015658, AHYPO_003008, AHYPO_017881, AHYPO_009281, AHYPO_009350, AHYPO_022557, AHYPO_021029, AHYPO_006517, AHYPO_015705, AHYPO_011182, AHYPO_012976, AHYPO_001852, AHYPO_015542, AHYPO_005069, AHYPO_008837, AHYPO_001955, AHYPO_005369, AHYPO_015620, AHYPO_022212, AHYPO_005446, AHYPO_002652, AHYPO_022878,
AHYPO_006563, AHYPO_019105, AHYPO_007563, AHYPO_020022, AHYPO_012748, AHYPO_005464, AHYPO_001189, AHYPO_002258, AHYPO_002079, AHYPO_005273, AHYPO_016843, AHYPO_009453, AHYPO_004916, AHYPO_003877, AHYPO_004166, AHYPO_002273, AHYPO_018698, AHYPO_014822, AHYPO_009200, AHYPO_013477, AHYPO_007426, AHYPO_022446, AHYPO_019369, AHYPO_010516, AHYPO_016369,
AHYPO_008906, AHYPO_013545, AHYPO_021348, AHYPO_014829, AHYPO_005475, AHYPO_020761, AHYPO_005827, AHYPO_019371, AHYPO_017702, AHYPO_022746, AHYPO_021393, AHYPO_007737, AHYPO_001903, AHYPO_010410, AHYPO_018235, AHYPO_003104, AHYPO_007671, AHYPO_016537, AHYPO_011680, AHYPO_013851, AHYPO_017104, AHYPO_016058, AHYPO_007262, AHYPO_002299, AHYPO_002180,
AHYPO_020964, AHYPO_007603, AHYPO_017287, AHYPO_004140, AHYPO_003834, AHYPO_016036, AHYPO_018643, AHYPO_008736, AHYPO_008894, AHYPO_001641, AHYPO_009506, AHYPO_022115, AHYPO_016785, AHYPO_011961, AHYPO_004798, AHYPO_008151, AHYPO_006873, AHYPO_006528, AHYPO_007825, AHYPO_010152, AHYPO_014590, AHYPO_008660, AHYPO_008601, AHYPO_010906, AHYPO_013490,
AHYPO_002277, AHYPO_022613, AHYPO_009208, AHYPO_009937, AHYPO_000354, AHYPO_013005, AHYPO_011955, AHYPO_013151, AHYPO_002638, AHYPO_001487, AHYPO_020609, AHYPO_005839, AHYPO_016225, AHYPO_022869, AHYPO_010537, AHYPO_010669, AHYPO_019723, AHYPO_022365, AHYPO_001766, AHYPO_001049, AHYPO_022268, AHYPO_011808, AHYPO_019778, AHYPO_011245, AHYPO_009515,
AHYPO_019197, AHYPO_018447, AHYPO_018115, AHYPO_005116, AHYPO_001783, AHYPO_000843, AHYPO_015270, AHYPO_019780
